Organism: Tsuneonella suprasediminis. Proteins placed by automatic annotation (unreviewed entries).

Sub-pathway: D-alanine from L-alanine
Step 1 of 1: alanine racemase (EC 5.1.1.1). Genes: alr (D6858_08225, A0A419R3C3)
  L-alanine = D-alanine [RHEA:20249]

Pathway: D-alanine biosynthesis (amino-acid biosynthesis) in Tsuneonella suprasediminis.
